# Cell cycle organisation > mitosis and meiosis

Organism: Tarenaya hassleriana
Source: MapMan bin assignment (PLAZA 5.0)

Cell cycle organisation > mitosis and meiosis > chromatin condensation (11):
- THA.LOC104805468
- THA.LOC104805627
- THA.LOC104816038
- THA.LOC104818260
- THA.LOC104819266
- THA.LOC104820287
- THA.LOC104821413
- THA.LOC104821415
- THA.LOC104821780
- THA.LOC104824412
- THA.LOC104826143

Cell cycle organisation > mitosis and meiosis > chromosome segregation (20):
THA.LOC104825875, THA.LOC109116606, THA.LOC104815525, THA.LOC104811669, THA.LOC104803524, THA.LOC104818211, THA.LOC104809617, THA.LOC104798968, THA.LOC104810522, THA.LOC104801165, THA.LOC104824162, THA.LOC104816287, THA.LOC104820296, THA.LOC104812471, THA.LOC104817988, THA.LOC104819388, THA.LOC104807718, THA.LOC104816187, THA.LOC104821779, THA.LOC104827057

Cell cycle organisation > mitosis and meiosis > metaphase to anaphase transition (25):
- THA.LOC104813009
- THA.LOC104814142
- THA.LOC104802399
- THA.LOC104812734
- THA.LOC104814565
- THA.LOC104824461
- THA.LOC104814195
- THA.LOC104822827
- THA.LOC104803696
- THA.LOC104819458
- THA.LOC104799671
- THA.LOC104804235
- THA.LOC104819776
- THA.LOC104818757
- THA.LOC104799338
- THA.LOC104809907
- THA.LOC104816541
- THA.LOC104800817
- THA.LOC104810537
- THA.LOC104820247
- THA.LOC104804009
- THA.LOC104801804
- THA.LOC104803782
- THA.LOC104806619
- THA.LOC104812316

Cell cycle organisation > mitosis and meiosis > sister chromatid separation (44):
- THA.LOC104798389
- THA.LOC104798817
- THA.LOC104800183
- THA.LOC104800189
- THA.LOC104800499
- THA.LOC104800816
- THA.LOC104802428
- THA.LOC104803856
- THA.LOC104804055
- THA.LOC104805020
- THA.LOC104805258
- THA.LOC104805335
- THA.LOC104806651
- THA.LOC104806739
- THA.LOC104807924
- THA.LOC104808613
- THA.LOC104809869
- THA.LOC104809956
- THA.LOC104810879
- THA.LOC104811397
- THA.LOC104812429
- THA.LOC104812796
- THA.LOC104813097
- THA.LOC104813647
- THA.LOC104814230
- THA.LOC104814994
- THA.LOC104815226
- THA.LOC104815612
- THA.LOC104815614
- THA.LOC104816434
- THA.LOC104816534
- THA.LOC104816536
- THA.LOC104816619
- THA.LOC104817537
- THA.LOC104820935
- THA.LOC104821002
- THA.LOC104822541
- THA.LOC104824615
- THA.LOC104824654
- THA.LOC104824658
- THA.LOC104825383
- THA.LOC104826243
- THA.LOC104826901
- THA.LOC104827169

Cell cycle organisation > mitosis and meiosis > meiotic recombination (73):
THA.LOC104798645, THA.LOC104798924, THA.LOC104798938, THA.LOC104800252, THA.LOC104800398, THA.LOC104800427, THA.LOC104800761, THA.LOC104801231, THA.LOC104801460, THA.LOC104802360, THA.LOC104802929, THA.LOC104803046, THA.LOC104803317, THA.LOC104803594, THA.LOC104804137, THA.LOC104804633, THA.LOC104804847, THA.LOC104804919, THA.LOC104805250, THA.LOC104805251, THA.LOC104805328, THA.LOC104805379, THA.LOC104805833, THA.LOC104805977, THA.LOC104806192,
THA.LOC104808530, THA.LOC104808576, THA.LOC104808673, THA.LOC104809276, THA.LOC104809311, THA.LOC104809610, THA.LOC104810290, THA.LOC104810796, THA.LOC104810802, THA.LOC104811530, THA.LOC104811831, THA.LOC104812225, THA.LOC104812808, THA.LOC104813315, THA.LOC104813524, THA.LOC104814218, THA.LOC104814578, THA.LOC104814608, THA.LOC104816017, THA.LOC104816179, THA.LOC104816395, THA.LOC104817238, THA.LOC104817426, THA.LOC104817437, THA.LOC104817627,
THA.LOC104817863, THA.LOC104818356, THA.LOC104818422, THA.LOC104819011, THA.LOC104819120, THA.LOC104819400, THA.LOC104819715, THA.LOC104820327, THA.LOC104820929, THA.LOC104821336, THA.LOC104822577, THA.LOC104823599, THA.LOC104823651, THA.LOC104824122, THA.LOC104824986, THA.LOC104825037, THA.LOC104825509, THA.LOC104825838, THA.LOC104826172, THA.LOC104826400, THA.LOC104826582, THA.LOC104827560, THA.LOC109117177

Identifier: 13.3
Parent bin: Cell cycle organisation
Child terms with annotated genes: Cell cycle organisation > mitosis and meiosis > chromatin condensation (11); Cell cycle organisation > mitosis and meiosis > chromosome segregation (20); Cell cycle organisation > mitosis and meiosis > metaphase to anaphase transition (25); Cell cycle organisation > mitosis and meiosis > sister chromatid separation (44); Cell cycle organisation > mitosis and meiosis > meiotic recombination (73)
